A KEGG organism pathway
Organism: Arthrobacter caoxuetaonis (Prokaryotes > Bacteria > Actinomycetota > Arthrobacter)
Derived from the reference map by orthology, which does not show that the pathway is active here.

Interactions and regulation (reference wiring, genes placed by orthology)
Key: -> activation, -| inhibition, => induced expression, =| repressed expression, --- binding, -+- dissociation, ..> indirect effect, -/- lost interaction, ... state change.
ptsP -> NF551_00640 [ptsH] (phosphorylation)
NF551_00640 [ptsH] -> NF551_00650 [fruA]/NF551_12420 [fruB] (phosphorylation)
NF551_00655 [fruK] is linked to beta-D-Fructose 1,6-bisphosphate (relation type not given)

Genes
ptsP (NF551_00645): phosphoenolpyruvate--protein phosphotransferase [K08483; EC 2.7.3.9]
NF551_00640: HPr family phosphocarrier protein [K02784]
NF551_00650: fructose-specific PTS transporter subunit EIIC [K02770; EC 2.7.1.202]
NF551_12420: PTS sugar transporter subunit IIA [K02768; EC 2.7.1.202]
NF551_00655: 1-phosphofructokinase family hexose kinase [K00882; EC 2.7.1.56]

The pathway described above: Phosphotransferase system (PTS) - Arthrobacter caoxuetaonis
KEGG pathway acao02060
Class: Environmental Information Processing > Membrane transport
